Fatty acid biosynthesis - Heliangelus exortis (tourmaline sunangel)
KEGG pathway hek00061
Organism: Heliangelus exortis (tourmaline sunangel)
The steps and any description are KEGG's general ones. This genome's genes are matched to them by orthology.
Only part of this genome's gene assignments is listed here.
Class: Metabolism > Lipid metabolism

Fatty acid biosynthesis, elongation (module M00083, complete in this genome):
(1) Acetyl-[acyl-carrier protein] + Malonyl-[acyl-carrier protein] => Acetoacetyl-[acp]. Acetyl-[acyl-carrier protein] + Malonyl-[acyl-carrier protein] <=> Acetoacetyl-[acp] + CO2 + Acyl-carrier protein (R04355, EC 2.3.1.179, 2.3.1.85). Catalysed by fatty acid synthase, animal type: FASN (139805697); 3-oxoacyl-[acyl-carrier-protein] synthase II: OXSM (139792332).
(2) Acetoacetyl-[acp] <=> (3R)-3-Hydroxybutanoyl-[acyl-carrier protein]. (3R)-3-Hydroxybutanoyl-[acyl-carrier protein] + NADP+ <=> Acetoacetyl-[acp] + NADPH + H+ (R04533, EC 2.3.1.85). Catalysed by fatty acid synthase, animal type: FASN.
(3) (3R)-3-Hydroxybutanoyl-[acyl-carrier protein] <=> But-2-enoyl-[acyl-carrier protein]. (3R)-3-Hydroxybutanoyl-[acyl-carrier protein] <=> But-2-enoyl-[acyl-carrier protein] + H2O (R04428, EC 2.3.1.85). Catalysed by fatty acid synthase, animal type: FASN.
(4) But-2-enoyl-[acyl-carrier protein] <=> Butyryl-[acp]. Butyryl-[acp] + NADP+ <=> But-2-enoyl-[acyl-carrier protein] + NADPH + H+ (R04430, EC 2.3.1.85, 1.3.1.-). Catalysed by fatty acid synthase, animal type: FASN; mitochondrial enoyl-[acyl-carrier protein] reductase / trans-2-enoyl-CoA reductase: MECR (139807233).
(5) Butyryl-[acp] + Malonyl-[acyl-carrier protein] => 3-Oxohexanoyl-[acp]. Butyryl-[acp] + Malonyl-[acyl-carrier protein] <=> 3-Oxohexanoyl-[acp] + CO2 + Acyl-carrier protein (R04952, EC 2.3.1.179, 2.3.1.85). Catalysed by fatty acid synthase, animal type: FASN; 3-oxoacyl-[acyl-carrier-protein] synthase II: OXSM.
(6) 3-Oxohexanoyl-[acp] <=> (3R)-3-Hydroxyhexanoyl-[acyl-carrier protein]. (3R)-3-Hydroxyhexanoyl-[acyl-carrier protein] + NADP+ <=> 3-Oxohexanoyl-[acp] + NADPH + H+ (R04953, EC 2.3.1.85). Catalysed by fatty acid synthase, animal type: FASN.
(7) (3R)-3-Hydroxyhexanoyl-[acyl-carrier protein] <=> trans-Hex-2-enoyl-[acp]. (3R)-3-Hydroxyhexanoyl-[acyl-carrier protein] <=> trans-Hex-2-enoyl-[acp] + H2O (R04954, EC 2.3.1.85). Catalysed by fatty acid synthase, animal type: FASN.
(8) trans-Hex-2-enoyl-[acp] <=> Hexanoyl-[acp]. Hexanoyl-[acp] + NADP+ <=> trans-Hex-2-enoyl-[acp] + NADPH + H+ (R04956, EC 2.3.1.85, 1.3.1.-). Catalysed by fatty acid synthase, animal type: FASN; mitochondrial enoyl-[acyl-carrier protein] reductase / trans-2-enoyl-CoA reductase: MECR.
(9) Hexanoyl-[acp] + Malonyl-[acyl-carrier protein] => 3-Oxooctanoyl-[acp]. Hexanoyl-[acp] + Malonyl-[acyl-carrier protein] <=> 3-Oxooctanoyl-[acp] + CO2 + Acyl-carrier protein (R04957, EC 2.3.1.179, 2.3.1.85). Catalysed by fatty acid synthase, animal type: FASN; 3-oxoacyl-[acyl-carrier-protein] synthase II: OXSM.
(10) 3-Oxooctanoyl-[acp] <=> (3R)-3-Hydroxyoctanoyl-[acyl-carrier protein]. (3R)-3-Hydroxyoctanoyl-[acyl-carrier protein] + NADP+ <=> 3-Oxooctanoyl-[acp] + NADPH + H+ (R04536, EC 2.3.1.85). Catalysed by fatty acid synthase, animal type: FASN.
(11) (3R)-3-Hydroxyoctanoyl-[acyl-carrier protein] <=> trans-Oct-2-enoyl-[acp]. (3R)-3-Hydroxyoctanoyl-[acyl-carrier protein] <=> trans-Oct-2-enoyl-[acp] + H2O (R04537, EC 2.3.1.85). Catalysed by fatty acid synthase, animal type: FASN.
(12) trans-Oct-2-enoyl-[acp] <=> Octanoyl-[acp]. Octanoyl-[acp] + NADP+ <=> trans-Oct-2-enoyl-[acp] + NADPH + H+ (R04959, EC 2.3.1.85, 1.3.1.-). Catalysed by fatty acid synthase, animal type: FASN; mitochondrial enoyl-[acyl-carrier protein] reductase / trans-2-enoyl-CoA reductase: MECR.
(13) Octanoyl-[acp] + Malonyl-[acyl-carrier protein] => 3-Oxodecanoyl-[acp]. Octanoyl-[acp] + Malonyl-[acyl-carrier protein] <=> 3-Oxodecanoyl-[acp] + CO2 + Acyl-carrier protein (R04960, EC 2.3.1.179, 2.3.1.85). Catalysed by fatty acid synthase, animal type: FASN; 3-oxoacyl-[acyl-carrier-protein] synthase II: OXSM.
(14) 3-Oxodecanoyl-[acp] <=> (3R)-3-Hydroxydecanoyl-[acyl-carrier protein]. (3R)-3-Hydroxydecanoyl-[acyl-carrier protein] + NADP+ <=> 3-Oxodecanoyl-[acp] + NADPH (R04534, EC 2.3.1.85). Catalysed by fatty acid synthase, animal type: FASN.
(15) (3R)-3-Hydroxydecanoyl-[acyl-carrier protein] <=> trans-Dec-2-enoyl-[acp]. (3R)-3-Hydroxydecanoyl-[acyl-carrier protein] <=> trans-Dec-2-enoyl-[acp] + H2O (R04535, EC 2.3.1.85). Catalysed by fatty acid synthase, animal type: FASN.
(16) trans-Dec-2-enoyl-[acp] <=> Decanoyl-[acp]. Decanoyl-[acp] + NADP+ <=> trans-Dec-2-enoyl-[acp] + NADPH + H+ (R04962, EC 2.3.1.85, 1.3.1.-). Catalysed by fatty acid synthase, animal type: FASN; mitochondrial enoyl-[acyl-carrier protein] reductase / trans-2-enoyl-CoA reductase: MECR.
(17) Decanoyl-[acp] + Malonyl-[acyl-carrier protein] => 3-Oxododecanoyl-[acp]. Decanoyl-[acp] + Malonyl-[acyl-carrier protein] <=> 3-Oxododecanoyl-[acp] + CO2 + Acyl-carrier protein (R04963, EC 2.3.1.179, 2.3.1.85). Catalysed by fatty acid synthase, animal type: FASN; 3-oxoacyl-[acyl-carrier-protein] synthase II: OXSM.
(18) 3-Oxododecanoyl-[acp] <=> (3R)-3-Hydroxydodecanoyl-[acyl-carrier protein]. (3R)-3-Hydroxydodecanoyl-[acyl-carrier protein] + NADP+ <=> 3-Oxododecanoyl-[acp] + NADPH + H+ (R04964, EC 2.3.1.85). Catalysed by fatty acid synthase, animal type: FASN.
(19) (3R)-3-Hydroxydodecanoyl-[acyl-carrier protein] <=> trans-Dodec-2-enoyl-[acp]. (3R)-3-Hydroxydodecanoyl-[acyl-carrier protein] <=> trans-Dodec-2-enoyl-[acp] + H2O (R04965, EC 2.3.1.85). Catalysed by fatty acid synthase, animal type: FASN.
(20) trans-Dodec-2-enoyl-[acp] <=> Dodecanoyl-[acyl-carrier protein]. Dodecanoyl-[acyl-carrier protein] + NADP+ <=> trans-Dodec-2-enoyl-[acp] + NADPH + H+ (R04725, EC 2.3.1.85, 1.3.1.-). Catalysed by fatty acid synthase, animal type: FASN; mitochondrial enoyl-[acyl-carrier protein] reductase / trans-2-enoyl-CoA reductase: MECR.
(21) Dodecanoyl-[acyl-carrier protein] + Malonyl-[acyl-carrier protein] => 3-Oxotetradecanoyl-[acp]. Dodecanoyl-[acyl-carrier protein] + Malonyl-[acyl-carrier protein] <=> 3-Oxotetradecanoyl-[acp] + CO2 + Acyl-carrier protein (R04726, EC 2.3.1.179, 2.3.1.85). Catalysed by fatty acid synthase, animal type: FASN; 3-oxoacyl-[acyl-carrier-protein] synthase II: OXSM.
(22) 3-Oxotetradecanoyl-[acp] <=> (3R)-3-Hydroxytetradecanoyl-[acyl-carrier protein]. (3R)-3-Hydroxytetradecanoyl-[acyl-carrier protein] + NADP+ <=> 3-Oxotetradecanoyl-[acp] + NADPH + H+ (R04566, EC 2.3.1.85). Catalysed by fatty acid synthase, animal type: FASN.
(23) (3R)-3-Hydroxytetradecanoyl-[acyl-carrier protein] <=> trans-Tetradec-2-enoyl-[acp]. (3R)-3-Hydroxytetradecanoyl-[acyl-carrier protein] <=> trans-Tetradec-2-enoyl-[acp] + H2O (R04568, EC 2.3.1.85). Catalysed by fatty acid synthase, animal type: FASN.
(24) trans-Tetradec-2-enoyl-[acp] <=> Tetradecanoyl-[acp]. Tetradecanoyl-[acp] + NADP+ <=> trans-Tetradec-2-enoyl-[acp] + NADPH + H+ (R04967, EC 2.3.1.85, 1.3.1.-). Catalysed by fatty acid synthase, animal type: FASN; mitochondrial enoyl-[acyl-carrier protein] reductase / trans-2-enoyl-CoA reductase: MECR.
(25) Tetradecanoyl-[acp] + Malonyl-[acyl-carrier protein] => 3-Oxohexadecanoyl-[acp]. Tetradecanoyl-[acp] + Malonyl-[acyl-carrier protein] <=> 3-Oxohexadecanoyl-[acp] + CO2 + Acyl-carrier protein (R04968, EC 2.3.1.179, 2.3.1.85). Catalysed by fatty acid synthase, animal type: FASN; 3-oxoacyl-[acyl-carrier-protein] synthase II: OXSM.
(26) 3-Oxohexadecanoyl-[acp] <=> (3R)-3-Hydroxypalmitoyl-[acyl-carrier protein]. (3R)-3-Hydroxypalmitoyl-[acyl-carrier protein] + NADP+ <=> 3-Oxohexadecanoyl-[acp] + NADPH + H+ (R04543, EC 2.3.1.85). Catalysed by fatty acid synthase, animal type: FASN.
(27) (3R)-3-Hydroxypalmitoyl-[acyl-carrier protein] <=> trans-Hexadec-2-enoyl-[acp]. (3R)-3-Hydroxypalmitoyl-[acyl-carrier protein] <=> trans-Hexadec-2-enoyl-[acp] + H2O (R04544, EC 2.3.1.85). Catalysed by fatty acid synthase, animal type: FASN.
(28) trans-Hexadec-2-enoyl-[acp] <=> Hexadecanoyl-[acp]. Hexadecanoyl-[acp] + NADP+ <=> trans-Hexadec-2-enoyl-[acp] + NADPH + H+ (R04970, EC 2.3.1.85, 1.3.1.-). Catalysed by fatty acid synthase, animal type: FASN; mitochondrial enoyl-[acyl-carrier protein] reductase / trans-2-enoyl-CoA reductase: MECR.

Fatty acid biosynthesis, initiation (module M00082, partly present):
(1) Acetyl-CoA <=> Malonyl-CoA. ATP + Acetyl-CoA + HCO3- <=> ADP + Orthophosphate + Malonyl-CoA (R00742, EC 6.4.1.2). Catalysed by acetyl-CoA carboxylase / biotin carboxylase 2: ACACB (139805330).
(2) Malonyl-CoA => Malonyl-[acyl-carrier protein]. Malonyl-CoA + Acyl-carrier protein <=> CoA + Malonyl-[acyl-carrier protein] (R01626, EC 2.3.1.85). Catalysed by fatty acid synthase, animal type: FASN.
(3) From the substrate of step 1: Acetyl-CoA => Acetyl-[acyl-carrier protein]. Acetyl-CoA + Acyl-carrier protein <=> CoA + Acetyl-[acyl-carrier protein] (R01624, EC 2.3.1.85). Catalysed by fatty acid synthase, animal type: FASN.
(4) Acetyl-[acyl-carrier protein] + Malonyl-[acyl-carrier protein] => Acetoacetyl-[acp]. Reaction R04355 (FASN, OXSM), as in step 1 of module M00083.

Further reactions:
  Hexadecanoic acid => Palmitoyl-CoA. ATP + Hexadecanoic acid + CoA <=> AMP + Palmitoyl-CoA + Diphosphate (R01280, EC 6.2.1.3). Catalysed by long-chain-fatty-acid---CoA ligase: ACSL1 (139795951), ACSL5 (139798568), ACSL3 (139799647), ACSL4 (139802416), ACSL6 (139802815).
  Acyl-[acyl-carrier protein] + Malonyl-[acyl-carrier protein] => 3-Oxoacyl-[acyl-carrier protein]. Acyl-[acyl-carrier protein] + Malonyl-[acyl-carrier protein] <=> 3-Oxoacyl-[acyl-carrier protein] + CO2 + Acyl-carrier protein (R02768, EC 2.3.1.179). Catalysed by 3-oxoacyl-[acyl-carrier-protein] synthase II: OXSM.
  trans-2,3-Dehydroacyl-[acyl-carrier protein] <=> Acyl-[acyl-carrier protein]. Acyl-[acyl-carrier protein] + NADP+ <=> trans-2,3-Dehydroacyl-[acyl-carrier protein] + NADPH + H+ (R01404, EC 1.3.1.-). Catalysed by fatty acid synthase, animal type: FASN; mitochondrial enoyl-[acyl-carrier protein] reductase / trans-2-enoyl-CoA reductase: MECR.
  Hexadecanoyl-[acp] + Malonyl-[acyl-carrier protein] => 3-Oxostearoyl-[acp]. Hexadecanoyl-[acp] + Malonyl-[acyl-carrier protein] <=> 3-Oxostearoyl-[acp] + Acyl-carrier protein + CO2 (R07762, EC 2.3.1.179). Catalysed by 3-oxoacyl-[acyl-carrier-protein] synthase II: OXSM.
  Octanoyl-[acp] => Octanoic acid. Octanoyl-[acp] + H2O <=> Acyl-carrier protein + Octanoic acid (R08157, EC 3.1.2.21). Catalysed by medium-chain acyl-[acyl-carrier-protein] hydrolase: OLAH (139793682).
  Decanoyl-[acp] => Decanoic acid. Decanoyl-[acp] + H2O <=> Acyl-carrier protein + Decanoic acid (R08158, EC 3.1.2.21). Catalysed by medium-chain acyl-[acyl-carrier-protein] hydrolase: OLAH.
  Dodecanoyl-[acyl-carrier protein] => Dodecanoic acid. Dodecanoyl-[acyl-carrier protein] + H2O <=> Acyl-carrier protein + Dodecanoic acid (R04014, EC 3.1.2.21). Catalysed by medium-chain acyl-[acyl-carrier-protein] hydrolase: OLAH.
  Tetradecanoyl-[acp] => Tetradecanoic acid. Tetradecanoyl-[acp] + H2O <=> Acyl-carrier protein + Tetradecanoic acid (R08159, EC 3.1.2.14). Catalysed by fatty acid synthase, animal type: FASN.
  Hexadecanoyl-[acp] => Hexadecanoic acid. Hexadecanoyl-[acp] + H2O <=> Acyl-carrier protein + Hexadecanoic acid (R01706, EC 2.3.1.85). Catalysed by fatty acid synthase, animal type: FASN.
  Malonyl-CoA + Acetyl-CoA => Long-chain fatty acid. Acetyl-CoA + n Malonyl-CoA + 2n NADPH + 2n H+ <=> Long-chain fatty acid + n CO2 + 2n NADP+ + (n+1) CoA + n H2O (R05188, EC 2.3.1.85). Catalysed by fatty acid synthase, animal type: FASN.
  Long-chain fatty acid => Long-chain acyl-CoA. ATP + Long-chain fatty acid + CoA <=> AMP + Diphosphate + Long-chain acyl-CoA (R00390, EC 6.2.1.3). Catalysed by long-chain-fatty-acid---CoA ligase: ACSL1, ACSL5, ACSL3, ACSL4, ACSL6.
  Long-chain acyl-[acyl-carrier protein] => Long-chain fatty acid. Long-chain acyl-[acyl-carrier protein] + H2O <=> Acyl-carrier protein + Long-chain fatty acid (R12329, EC 3.1.2.21). Catalysed by medium-chain acyl-[acyl-carrier-protein] hydrolase: OLAH.

Modules complete in this genome:
  beta-Oxidation, acyl-CoA synthesis (M00086)
  Fatty acid biosynthesis, elongation (M00083)
